Teichoic acid biosynthesis - Vagococcus carniphilus
KEGG pathway vcp00552
Organism: Vagococcus carniphilus (Prokaryotes > Bacteria > Bacilli > Vagococcus)
Derived from the reference map by orthology, which does not show that the pathway is active here.
Only part of this genome's gene assignments is listed here.
Class: Metabolism > Glycan biosynthesis and metabolism

Reactions:
di-trans,poly-cis-Undecaprenyl diphosphate => di-trans,poly-cis-Undecaprenyl phosphate. di-trans,poly-cis-Undecaprenyl diphosphate + H2O <=> di-trans,poly-cis-Undecaprenyl phosphate + Orthophosphate (R05627, EC 3.6.1.27). Catalysed by undecaprenyl-diphosphatase: H9L18_06880; undecaprenyl-diphosphatase: H9L18_00415.
D-Alanine + (DAG)1 (Glc)2 (GlcNAc)1 (Gro)2 (*)1 (P)2 => (Ala)1 (DAG)1 (Glc)2 (GlcNAc)1 (Gro)2 (*)1 (P)2. ATP + D-Alanine + G13185 <=> AMP + Diphosphate + G13186 (R12812, EC 6.1.1.13). Catalysed by D-alanine--poly(phosphoribitol) ligase subunit 1: dltA (H9L18_09560); membrane protein involved in D-alanine export: dltB (H9L18_09555); D-alanine transfer protein: dltD (H9L18_09545); D-alanine--poly(phosphoribitol) ligase subunit 2: dltC (H9L18_09550).
D-Alanine + (DAG)1 (Gal)2 (Glc)1 (Gro)2 (*)1 (P)2 => (Ala)1 (DAG)1 (Gal)2 (Glc)1 (Gro)2 (*)1 (P)2. ATP + D-Alanine + G13192 <=> AMP + Diphosphate + G13193 (R12904, EC 6.1.1.13). Catalysed by D-alanine--poly(phosphoribitol) ligase subunit 1: dltA; membrane protein involved in D-alanine export: dltB; D-alanine transfer protein: dltD; D-alanine--poly(phosphoribitol) ligase subunit 2: dltC.
UDP-N-acetyl-D-glucosamine + di-trans,poly-cis-Undecaprenyl phosphate => N-Acetyl-alpha-D-glucosaminyl-diphospho-ditrans,octacis-undecaprenol. UDP-N-acetyl-D-glucosamine + di-trans,poly-cis-Undecaprenyl phosphate <=> N-Acetyl-alpha-D-glucosaminyl-diphospho-ditrans,octacis-undecaprenol + UMP (R12859, EC 2.7.8.33). Catalysed by UDP-GlcNAc:undecaprenyl-phosphate/decaprenyl-phosphate GlcNAc-1-phosphate transferase: H9L18_03800.
N-Acetyl-alpha-D-glucosaminyl-diphospho-ditrans,octacis-undecaprenol + UDP-N-acetyl-D-mannosamine => N-Acetyl-beta-D-mannosaminyl-(1->4)-N-acetyl-alpha-D-glucosaminyl-diphospho-ditrans,octacis-undecaprenol. UDP-N-acetyl-D-mannosamine + N-Acetyl-alpha-D-glucosaminyl-diphospho-ditrans,octacis-undecaprenol <=> N-Acetyl-beta-D-mannosaminyl-(1->4)-N-acetyl-alpha-D-glucosaminyl-diphospho-ditrans,octacis-undecaprenol + UDP (R06129, EC 2.4.1.187). Catalysed by N-acetylglucosaminyldiphosphoundecaprenol N-acetyl-beta-D-mannosaminyltransferase: H9L18_03820.
N-Acetyl-beta-D-mannosaminyl-(1->4)-N-acetyl-alpha-D-glucosaminyl-diphospho-ditrans,octacis-undecaprenol + CDP-glycerol => 4-O-[(2R)-1-Glycerophospho]-N-acetyl-beta-D-mannosaminyl-(1->4)-N-acetyl-alpha-D-glucosaminyl-diphospho-ditrans,octacis-undecaprenol. CDP-glycerol + N-Acetyl-beta-D-mannosaminyl-(1->4)-N-acetyl-alpha-D-glucosaminyl-diphospho-ditrans,octacis-undecaprenol <=> CMP + 4-O-[(2R)-1-Glycerophospho]-N-acetyl-beta-D-mannosaminyl-(1->4)-N-acetyl-alpha-D-glucosaminyl-diphospho-ditrans,octacis-undecaprenol (R12860, EC 2.7.8.44). Catalysed by teichoic acid glycerol-phosphate primase: H9L18_03815.
CDP-glycerol + 4-O-[(2R)-1-Glycerophospho]-N-acetyl-beta-D-mannosaminyl-(1->4)-N-acetyl-alpha-D-glucosaminyl-diphospho-ditrans,octacis-undecaprenol => PolyGroP-WTA. n CDP-glycerol + 4-O-[(2R)-1-Glycerophospho]-N-acetyl-beta-D-mannosaminyl-(1->4)-N-acetyl-alpha-D-glucosaminyl-diphospho-ditrans,octacis-undecaprenol <=> n CMP + PolyGroP-WTA (R12861, EC 2.7.8.12). Catalysed by CDP-glycerol glycerophosphotransferase: H9L18_03830, H9L18_03835, H9L18_03880, H9L18_04030.
PolyGroP-WTA + UDP-D-glucose => alpha-Glycosylated WTA. n UDP-D-glucose + PolyGroP-WTA <=> n UDP + alpha-Glycosylated WTA (R12862, EC 2.4.1.52). Catalysed by poly(glycerol-phosphate) alpha-glucosyltransferase: H9L18_03440.
D-Alanine + alpha-Glycosylated WTA => (Ala)1 (Glc)1 (GlcNAc)1 (Gro)2 (ManNAc)1 (*)1 (P)2 (PP-Und)1. ATP + D-Alanine + alpha-Glycosylated WTA <=> AMP + Diphosphate + G13180 (R12863, EC 6.1.1.13). Catalysed by D-alanine--poly(phosphoribitol) ligase subunit 1: dltA; membrane protein involved in D-alanine export: dltB; D-alanine transfer protein: dltD; D-alanine--poly(phosphoribitol) ligase subunit 2: dltC.
D-Alanine + beta-Glycosylated WTA => (Ala)1 (Glc)1 (GlcNAc)1 (Gro)1 (ManNAc)1 (Rib-ol)2 (*)1 (P)3 (PP-Und)1. ATP + D-Alanine + beta-Glycosylated WTA <=> AMP + Diphosphate + G13171 (R12867, EC 6.1.1.13). Catalysed by D-alanine--poly(phosphoribitol) ligase subunit 1: dltA; membrane protein involved in D-alanine export: dltB; D-alanine transfer protein: dltD; D-alanine--poly(phosphoribitol) ligase subunit 2: dltC.
D-Alanine + alpha-O-GlcNAcylated WTA => (Ala)1 (GlcNAc)2 (Gro)2 (ManNAc)1 (Rib-ol)1 (*)1 (P)3 (PP-Und)1. ATP + D-Alanine + alpha-O-GlcNAcylated WTA <=> AMP + Diphosphate + G13175 (R12871, EC 6.1.1.13). Catalysed by D-alanine--poly(phosphoribitol) ligase subunit 1: dltA; membrane protein involved in D-alanine export: dltB; D-alanine transfer protein: dltD; D-alanine--poly(phosphoribitol) ligase subunit 2: dltC.
D-Alanine + beta-O-GlcNAcylated WTA => (Ala)1 (GlcNAc)2 (Gro)2 (ManNAc)1 (Rib-ol)1 (*)1 (P)3 (PP-Und)1. ATP + D-Alanine + beta-O-GlcNAcylated WTA <=> AMP + Diphosphate + G13177 (R12873, EC 6.1.1.13). Catalysed by D-alanine--poly(phosphoribitol) ligase subunit 1: dltA; membrane protein involved in D-alanine export: dltB; D-alanine transfer protein: dltD; D-alanine--poly(phosphoribitol) ligase subunit 2: dltC.
D-Alanine + (GlcNAc)2 (Gro)2 (ManNAc)1 (Rib-ol)1 (*)1 (P)3 (PP-Und)1 => (Ala)1 (GlcNAc)2 (Gro)2 (ManNAc)1 (Rib-ol)1 (*)1 (P)3 (PP-Und)1. ATP + D-Alanine + G13178 <=> AMP + Diphosphate + G13179 (R12875, EC 6.1.1.13). Catalysed by D-alanine--poly(phosphoribitol) ligase subunit 1: dltA; membrane protein involved in D-alanine export: dltB; D-alanine transfer protein: dltD; D-alanine--poly(phosphoribitol) ligase subunit 2: dltC.
UDP-N-acetyl-alpha-D-glucosamine => UDP-2-acetamido-4-dehydro-2,6-dideoxyglucose. UDP-N-acetyl-alpha-D-glucosamine <=> UDP-2-acetamido-4-dehydro-2,6-dideoxyglucose + H2O (R10266, EC 4.2.1.135). Catalysed by UDP-N-acetylglucosamine 4,6-dehydratase: H9L18_03860.
Phosphatidylglycerol + Glc2-DAG => GroP-Glc2DAG. Phosphatidylglycerol + Glc2-DAG <=> 1,2-Diacyl-sn-glycerol + GroP-Glc2DAG (R12900, EC 2.7.8.20). Catalysed by lipoteichoic acid synthase: H9L18_08850.
Phosphatidylglycerol + GroP-Glc2DAG => Polyglycerolphosphate lipoteichoic acid. n Phosphatidylglycerol + GroP-Glc2DAG <=> n 1,2-Diacyl-sn-glycerol + Polyglycerolphosphate lipoteichoic acid (R12901). Catalysed by lipoteichoic acid synthase: H9L18_08850.
UDP-D-glucose + 1,2-Diacyl-sn-glycerol => alpha-Glc-DAG. UDP-D-glucose + 1,2-Diacyl-sn-glycerol <=> UDP + alpha-Glc-DAG (R12902, EC 2.4.1.337). Catalysed by 1,2-diacylglycerol 3-alpha-glucosyltransferase: H9L18_04065.
Phosphatidylglycerol + GroP-Gal-Glc-DAG => Polyglycerolphosphate lipoteichoic acid. n Phosphatidylglycerol + GroP-Gal-Glc-DAG <=> n 1,2-Diacyl-sn-glycerol + Polyglycerolphosphate lipoteichoic acid (R12813). Catalysed by lipoteichoic acid synthase: H9L18_08850.
